Isopentenyl diphosphate biosynthesis via DXP pathway in Streptomyces shenzhenensis

Class: Isoprenoid biosynthesis. Proteins placed by automatic annotation (unreviewed entries).

Sub-pathway: isopentenyl diphosphate from 1-deoxy-D-xylulose 5-phosphate
Step 1 of 6: 1-deoxy-D-xylulose-5-phosphate reductoisomerase (EC 1.1.1.267). Genes: dxr (CTZ28_19505, A0A3M0ICG1)
  2-C-methyl-D-erythritol 4-phosphate + NADP(+) = 1-deoxy-D-xylulose 5-phosphate + NADPH + H(+) [RHEA:13717]
Step 2 of 6: 2-C-methyl-D-erythritol 4-phosphate cytidylyltransferase (EC 2.7.7.60). Genes: ispD (CTZ28_08970, A0A3M0IC02), ispD (CTZ28_33675, A0A3M0II20)
  2-C-methyl-D-erythritol 4-phosphate + CTP + H(+) = 4-CDP-2-C-methyl-D-erythritol + diphosphate [RHEA:13429]
Step 3 of 6: 4-(cytidine 5'-diphospho)-2-C-methyl-D-erythritol kinase (EC 2.7.1.148). Genes: ispE (CTZ28_17655, A0A3M0ICP4)
  4-CDP-2-C-methyl-D-erythritol + ATP = 4-CDP-2-C-methyl-D-erythritol 2-phosphate + ADP + H(+) [RHEA:18437]
Step 4 of 6: 2-C-methyl-D-erythritol 2,4-cyclodiphosphate synthase (EC 4.6.1.12). Genes: ispF (CTZ28_33670, A0A3M0HY81)
  4-CDP-2-C-methyl-D-erythritol 2-phosphate = 2-C-methyl-D-erythritol 2,4-cyclic diphosphate + CMP [RHEA:23864]
Step 6 of 6: 4-hydroxy-3-methylbut-2-enyl diphosphate reductase (EC 1.17.7.4). Genes: ispH (CTZ28_01345, A0A3M0IFQ7)
  isopentenyl diphosphate + 2 oxidized [2Fe-2S]-[ferredoxin] + H2O = (2E)-4-hydroxy-3-methylbut-2-enyl diphosphate + 2 reduced [2Fe-2S]-[ferredoxin] + 2 H(+) [RHEA:24488]
  dimethylallyl diphosphate + 2 oxidized [2Fe-2S]-[ferredoxin] + H2O = (2E)-4-hydroxy-3-methylbut-2-enyl diphosphate + 2 reduced [2Fe-2S]-[ferredoxin] + 2 H(+) [RHEA:24825]
